Target: Cys1
Organism: Mus musculus (translated from human by orthology)
Evidence: text mining, prediction, high-throughput screens or automatic expansion of pathway diagrams; not curated as such by hand
Identifier: A0A0R4J216

Text-mined or predicted regulation:
Transcription factors without a cited paper, each regulates transcription of Cys1: Cebpa, Ctcf, E2f4, Egr1, Tfap2c [PAZAR, DoRothEA confidence D]; Esr1 [ARACNe-GTEx, PAZAR, DoRothEA confidence D]